Aromatic Compounds Degradation, B Ketoadipate pathway in Azospirillum lipoferum R1C
Subsystem of EMBL GEMs Azospirillum lipoferum R1C, a genome-scale metabolic model of Azospirillum lipoferum R1C. It holds 10 reactions and 8 genes.
The model file names no subsystems; reactions are grouped by the subsystem or pathway that their identifiers have in BiGG, VMH, KEGG or MetaCyc, so a group may be only a fragment of its pathway.

- 4-Hydroxybenzoate + H+ + NADPH + O2 => H2O + NADP+ + 3,4-Dihydroxybenzoate in the cytosol. 4 hydroxybenzoate NADPHoxygen oxidoreductase  3 hydroxylating (EC 1.14.13.33), encoded by WP_085557662.1.
- O2 + 3,4-Dihydroxybenzoate => 2 H+ + Cis,cis-Butadiene-1,2,4-tricarboxylate in the cytosol. Protocatechuate 3 4 dioxygenase (EC 1.13.11.3), encoded by WP_085552667.1 and WP_085552668.1.
- H+ + Cis,cis-Butadiene-1,2,4-tricarboxylate => 4-Carboxymuconolactone in the cytosol. MUCCY kt (EC 5.5.1.2), encoded by WP_085552669.1.
- H+ + 4-Carboxymuconolactone => CO2 + 5-Oxo-4,5-dihydrofuran-2-acetate in the cytosol. 4CMLCL kt (EC 4.1.1.44), encoded by WP_085553405.1.
- H2O + 5-Oxo-4,5-dihydrofuran-2-acetate => H+ + 3-Oxoadipate in the cytosol. 3-oxoadipate enol-lactone hydrolase (EC 3.1.1.24), encoded by WP_085552670.1.
- H+ + NADH + O2 + Benzoate => NAD+ + Cis-1,2-Dihydroxycyclohexa-3,5-diene-1-carboxylate in the cytosol. Benzoate 1,2-dioxygenase (EC 1.14.12.10), no gene assigned.
- NAD+ + Cis-1,2-Dihydroxycyclohexa-3,5-diene-1-carboxylate => CO2 + NADH + Catechol in the cytosol. 1,2-dihydrodihydroxybenzoate dehydrogenase (EC 1.3.1.25), no gene assigned.
- 3-Dehydroshikimate => H2O + 3,4-Dihydroxybenzoate in the cytosol. Dehydroshikimate dehydratase (EC 4.2.1.118), encoded by WP_085552714.1.
- ATP + CoA + Ferulate => AMP + Diphosphate + Feruloyl-CoA in the cytosol. Feruloyl coenzyme A synthetase  AMP forming (EC 6.2.1.34), encoded by WP_085554160.1.
- H2O + Feruloyl-CoA => Acetyl-CoA + Vanillin in the cytosol. Enoyl coa hydratasealdolase (EC 4.1.2.41), no gene assigned.